Proline biosynthesis in Malaciobacter mytili LMG 24559

Genome GCF_003346775.1 (Campylobacterota); 3 of 4 orthologous groups present.

- ProB, Glutamate 5-kinase (COG0263; EC 2.7.2.11): AMYT_RS10295 (WP_114842444.1, 255 aa)
- ProA, Gamma-glutamyl phosphate reductase (COG0014; EC 1.2.1.41): AMYT_RS00215 (WP_114840569.1, 410 aa)
- ProC, Pyrroline-5-carboxylate reductase (COG0345; EC 1.5.1.2): AMYT_RS03415 (WP_114841156.1, 254 aa)
Not found in this genome: OCDMu (COG2423)
